Organism: Candidatus Woesebacteria bacterium GW2011 GWF1 31 35, genome GCA_001029755.1 (Other_Bacteria); 1 of 17 orthologous groups of one pathway present.

- Ycf37, Photosystem I assembly protein Ycf37, contains TPR repeats (COG5714): UR17_C0001G0642 (AKM83425.1, 220 aa)
Not found in this genome: PsaA (COG5701), PsaB (COG5702), PsaC (COG5703), PsaD (COG5704), PsaE (COG5705), PsaF (COG5706), PsaI (COG5707), PsaJ (COG5708), PsaK (COG5709), PsaL (COG5710), PsaM (COG5711), Ycf4 (COG5712), Ycf3 (COG5713), Ycf33 (COG5715), LHCA5 (COG5743), PsaX (COG5745)

Pathway or system: Photosystem I.
